Valine, leucine, and isoleucine metabolism in Enterococcus faecalis ERR1204022
Subsystem of AGORA2 Enterococcus faecalis ERR1204022, a genome-scale metabolic model of Enterococcus faecalis ERR1204022, version 2.01. It holds 15 reactions and 7 genes.

- 2-methylbutanoyl-CoA(4-) + dihydrolipoamide ⇌ S-(2-Methylbutanoyl)-dihydrolipoamide + Coenzyme A in the cytosol. (S)-2-methylbutanoyl-CoA:enzyme N6-(dihydrolipoyl)lysine S-(2-methylbutanoyl)transferase (EC 2.3.1.168), encoded by ERR1204022.contigs.RAST.CDS.1911. MetaNetX MNXR80058.
- dihydrolipoamide + Isovaleryl-CoA ⇌ S-(2-Methylbutanoyl)-dihydrolipoamide + Coenzyme A in the cytosol. 3-methylbutanoyl-CoA:enzyme N6-(dihydrolipoyl)lysine (EC 2.3.1.168), encoded by ERR1204022.contigs.RAST.CDS.1911. MetaNetX MNXR80105.
- 2-Methyl-1-hydroxybutyl-TPP + lipoamide ⇌ S-(2-Methylbutanoyl)-dihydrolipoamide + Thiamine diphosphate in the cytosol. LPAMMBT2 (EC 1.2.4.4), encoded by ERR1204022.contigs.RAST.CDS.1909 and ERR1204022.contigs.RAST.CDS.1910. MetaNetX MNXR80309.
- 3-methyl-2-oxobutanoate + proton + Thiamine diphosphate → 2-Methyl-1-hydroxypropyl-TPP + Carbon dioxide in the cytosol. Branched-chain alpha-keto acid dehydrogenase, E1 component, beta subunit (EC 1.2.4.4), encoded by ERR1204022.contigs.RAST.CDS.1910 and ERR1204022.contigs.RAST.CDS.1909. MetaNetX MNXR75110.
- 2-Methyl-1-hydroxypropyl-TPP + lipoamide ⇌ S-(2-Methylpropanoyl)-dihydrolipoamide + Thiamine diphosphate in the cytosol. LPAMMPT (EC 1.2.4.4), encoded by ERR1204022.contigs.RAST.CDS.1909 and ERR1204022.contigs.RAST.CDS.1910. MetaNetX MNXR80306.
- dihydrolipoamide + isobutyryl-CoA(4-) ⇌ S-(2-Methylpropanoyl)-dihydrolipoamide + Coenzyme A in the cytosol. 2-methylpropanoyl-coa[c]:enzyme N6-(dihydrolipoyl)lysine (EC 2.3.1.168), encoded by ERR1204022.contigs.RAST.CDS.1911. MetaNetX MNXR79575.
- 3-methyl-2-oxopentanoate + proton + Thiamine diphosphate → 2-Methyl-1-hydroxybutyl-TPP + Carbon dioxide in the cytosol. 3 methyl 2 oxopentanoate decarboxylase (EC 1.2.4.4), encoded by ERR1204022.contigs.RAST.CDS.1910 and ERR1204022.contigs.RAST.CDS.1909. MetaNetX MNXR80308.
- 4-methyl-2-oxopentanoate + proton + Thiamine diphosphate → 3-Methyl-1-hydroxybutyl-TPP + Carbon dioxide in the cytosol. 4-methyl-2-oxopentanoate decarboxylase (EC 1.2.4.4), encoded by ERR1204022.contigs.RAST.CDS.1909 and ERR1204022.contigs.RAST.CDS.1910. MetaNetX MNXR75112.
- 3-Methyl-1-hydroxybutyl-TPP + lipoamide ⇌ S-(3-Methylbutanoyl)-dihydrolipoamide + Thiamine diphosphate in the cytosol. LPAMMBT (EC 1.2.4.4), encoded by ERR1204022.contigs.RAST.CDS.1910 and ERR1204022.contigs.RAST.CDS.1909. MetaNetX MNXR80307.
- proton + Pyruvate + Thiamine diphosphate → Carbon dioxide + Hydroxy ethyl Thiamin diphosphate in the cytosol. pyruvatethiamin diphosphate acetaldehydetransferase (EC 2.2.1.6), encoded by ERR1204022.contigs.RAST.CDS.1454 or (ERR1204022.contigs.RAST.CDS.1601 and ERR1204022.contigs.RAST.CDS.1600). MetaNetX MNXR73600.
- (S)-2-Acetolactate + Thiamine diphosphate ⇌ Hydroxy ethyl Thiamin diphosphate + Pyruvate in the cytosol. 2-Acetolactate pyruvate-lyase (carboxylating) (EC 2.2.1.6), encoded by ERR1204022.contigs.RAST.CDS.1454. MetaNetX MNXR70454.
- S-Acetyldihydrolipoamide + Thiamine diphosphate → Hydroxy ethyl Thiamin diphosphate + lipoamide in the cytosol. Lipoamide synthase (EC 1.2.4.1), encoded by ERR1204022.contigs.RAST.CDS.1600 and ERR1204022.contigs.RAST.CDS.1601. MetaNetX MNXR79609.
- 2-Oxoglutarate + L-isoleucine ⇌ 3-methyl-2-oxopentanoate + L-glutamate in the cytosol. Isoleucine Transaminase (EC 2.6.1.42), encoded by ERR1204022.contigs.RAST.CDS.1782. Rhea 24804; KEGG R02199; MetaNetX MNXR96228.
- 2-Oxoglutarate + L-leucine ⇌ 4-methyl-2-oxopentanoate + L-glutamate in the cytosol. Leucine Transaminase (EC 2.6.1.42, 2.6.1.6, 2.6.1.67), encoded by ERR1204022.contigs.RAST.CDS.1782. Rhea 18324; KEGG R01090; MetaNetX MNXR96229.
- 2-Oxoglutarate + L-valine ⇌ 3-methyl-2-oxobutanoate + L-glutamate in the cytosol. Valine Transaminase (EC 2.6.1.42, 2.6.1.6), encoded by ERR1204022.contigs.RAST.CDS.1782. KEGG R01214; MetaNetX MNXR96230.